Coenzyme A biosynthesis in Schaalia canis

Class: Cofactor biosynthesis. Proteins placed by automatic annotation (unreviewed entries).

Sub-pathway: CoA from (R)-pantothenate
Step 1 of 5: pantothenate kinase (EC 2.7.1.33). Genes: coaA (EII11_04870, A0A3P1SFE4)
  (R)-pantothenate + ATP = (R)-4'-phosphopantothenate + ADP + H(+) [RHEA:16373]
Step 3 of 5: phosphopantothenoylcysteine decarboxylase (EC 4.1.1.36); phosphopantothenate--cysteine ligase (CTP) (EC 6.3.2.5). Genes: coaBC (EII11_00380, A0A3P1SGU5)
  N-[(R)-4-phosphopantothenoyl]-L-cysteine + H(+) = (R)-4'-phosphopantetheine + CO2 [RHEA:16793]
  (R)-4'-phosphopantothenate + L-cysteine + CTP = N-[(R)-4-phosphopantothenoyl]-L-cysteine + CMP + diphosphate + H(+) [RHEA:19397]
Step 4 of 5: pantetheine-phosphate adenylyltransferase (EC 2.7.7.3). Genes: coaD (EII11_01570, A0A3P1SH23)
  (R)-4'-phosphopantetheine + ATP + H(+) = 3'-dephospho-CoA + diphosphate [RHEA:19801]
Step 5 of 5: dephospho-CoA kinase (EC 2.7.1.24). Genes: coaE (EII11_00680, A0A3P1SH21)
  3'-dephospho-CoA + ATP = ADP + CoA + H(+) [RHEA:18245]
